A KEGG organism pathway
Organism: Halobaculum sp. CBA1158 (Prokaryotes > Archaea > Methanobacteriota > Halobaculum)
Derived from the reference map by orthology, which does not show that the pathway is active here.

[Reactions]
* L-Glutamate => gamma-L-Glutamyl-L-cysteine. ATP + L-Glutamate + L-Cysteine <=> ADP + Orthophosphate + gamma-L-Glutamyl-L-cysteine (R00894, EC 6.3.2.2). Catalysed by glutamate---cysteine ligase / carboxylate-amine ligase: Hbl1158_09875.
* Glutathione => Cys-Gly + L-Glutamate. Glutathione + H2O <=> Cys-Gly + L-Glutamate (R00494, EC 3.4.19.13). Catalysed by gamma-glutamyltranspeptidase / glutathione hydrolase: ggt (Hbl1158_13830).
* Glutathione + L-Amino acid => (5-L-Glutamyl)-L-amino acid + Cys-Gly. Glutathione + L-Amino acid <=> Cys-Gly + (5-L-Glutamyl)-L-amino acid (R01262, EC 2.3.2.2). Catalysed by gamma-glutamyltranspeptidase / glutathione hydrolase: ggt.
* R-S-Glutathione => R-S-Cysteinylglycine + L-Glutamate. R-S-Glutathione + H2O <=> R-S-Cysteinylglycine + L-Glutamate (R03916, EC 2.3.2.2). Catalysed by gamma-glutamyltranspeptidase / glutathione hydrolase: ggt.
* NADP+ => NADPH. Isocitrate + NADP+ <=> 2-Oxoglutarate + CO2 + NADPH + H+ (R00267, EC 1.1.1.42). Catalysed by isocitrate dehydrogenase: icd (Hbl1158_05790).
* NADP+ => NADPH. 6-Phospho-D-gluconate + NADP+ <=> D-Ribulose 5-phosphate + CO2 + NADPH + H+ (R01528, EC 1.1.1.44). Catalysed by 6-phosphogluconate dehydrogenase: Hbl1158_00175.
* Bis-gamma-glutamylcystine => gamma-L-Glutamyl-L-cysteine. 2 gamma-L-Glutamyl-L-cysteine + NADP+ <=> Bis-gamma-glutamylcystine + NADPH + H+ (R02742, EC 1.8.1.13). Catalysed by bis-gamma-glutamylcystine reductase: Hbl1158_04895.

The pathway described above: Glutathione metabolism - Halobaculum sp. CBA1158
KEGG pathway hacb00480
Class: Metabolism > Metabolism of other amino acids
